Gut microbiome atlas model msp_1359: Transport
Organism: unclassified Clostridiales 2 (metagenomic species pangenome msp_1359)
132 reactions.
The model file names no subsystems; reactions are grouped by the subsystem or pathway that their identifiers have in BiGG, VMH, KEGG or MetaCyc, so a group may be only a fragment of its pathway.

- Cl- [boundary] <-> Cl- [cytosol]. t_Cl, no gene assigned.
- Sulfate [boundary] <-> Sulfate [cytosol]. t_Sulfate, no gene assigned.
- Cu2+ [boundary] <-> Cu2+ [cytosol]. t_Cu2+, no gene assigned.
- Mg [boundary] <-> Mg [cytosol]. t_Mg, no gene assigned.
- Ca2+ [boundary] <-> Ca2+ [cytosol]. t_Ca2+, no gene assigned.
- NH3 [boundary] <-> NH3 [cytosol]. t_NH3, no gene assigned.
- H2O [boundary] <-> H2O [cytosol]. t_H2O, no gene assigned.
- Biomass [boundary] <-> Biomass [cytosol]. t_Biomass, no gene assigned.
- D-Lactate [boundary] <-> D-Lactate [cytosol]. t_D-Lactate, no gene assigned.
- Ethanol [boundary] <-> Ethanol [cytosol]. t_Ethanol, no gene assigned.
- Formate [boundary] <-> Formate [cytosol]. t_Formate, no gene assigned.
- L-Lactate [boundary] <-> L-Lactate [cytosol]. t_L-Lactate, no gene assigned.
- Nitrite [boundary] <-> Nitrite [cytosol]. t_Nitrite, no gene assigned.
- Phosphate [boundary] <-> Phosphate [cytosol]. t_Phosphate, no gene assigned.
- Propionate [boundary] <-> Propionate [cytosol]. t_Propionate, no gene assigned.
- O2 [boundary] <-> O2 [cytosol]. t_O2, no gene assigned.
- D-Glucose [boundary] <-> D-Glucose [cytosol]. t_D-Glucose, no gene assigned.
- CO2 [boundary] <-> CO2 [cytosol]. t_CO2, no gene assigned.
- Acetate [boundary] <-> Acetate [cytosol]. t_Acetate, no gene assigned.
- Succinate [boundary] <-> Succinate [cytosol]. t_Succinate, no gene assigned.
- H2S [boundary] <-> H2S [cytosol]. t_H2S, no gene assigned.
- Fe2+ [boundary] <-> Fe2+ [cytosol]. t_Fe2, no gene assigned.
- fe3 [boundary] <-> fe3 [cytosol]. t_fe3, no gene assigned.
- Acetaldehyde [boundary] <-> Acetaldehyde [cytosol]. t_Acetaldehyde, no gene assigned.
- Adenosine [boundary] <-> Adenosine [cytosol]. t_Adenosine, no gene assigned.
- AMP [boundary] <-> AMP [cytosol]. t_AMP, no gene assigned.
- Amylotriose [boundary] <-> Amylotriose [cytosol]. t_Amylotriose, no gene assigned.
- BIOT [boundary] <-> BIOT [cytosol]. t_BIOT, no gene assigned.
- Choline [boundary] <-> Choline [cytosol]. t_Choline, no gene assigned.
- Cytidine [boundary] <-> Cytidine [cytosol]. t_Cytidine, no gene assigned.
- Cytosine [boundary] <-> Cytosine [cytosol]. t_Cytosine, no gene assigned.
- D-Alanine [boundary] <-> D-Alanine [cytosol]. t_DAlanine, no gene assigned.
- Deoxyadenosine [boundary] <-> Deoxyadenosine [cytosol]. t_Deoxyadenosine, no gene assigned.
- Deoxyguanosine [boundary] <-> Deoxyguanosine [cytosol]. t_Deoxyguanosine, no gene assigned.
- Deoxyinosine [boundary] <-> Deoxyinosine [cytosol]. t_Deoxyinosine, no gene assigned.
- Deoxyuridine [boundary] <-> Deoxyuridine [cytosol]. t_Deoxyuridine, no gene assigned.
- D-Ribose [boundary] <-> D-Ribose [cytosol]. t_DRibose, no gene assigned.
- Glycerol [boundary] <-> Glycerol [cytosol]. t_Glycerol, no gene assigned.
- GSH [boundary] <-> GSH [cytosol]. t_GSH, no gene assigned.
- Guanine [boundary] <-> Guanine [cytosol]. t_Guanine, no gene assigned.
- H2S2O3 [boundary] <-> H2S2O3 [cytosol]. t_H2S2O3, no gene assigned.
- Heme [boundary] <-> Heme [cytosol]. t_Heme, no gene assigned.
- Homocysteine [boundary] <-> Homocysteine [cytosol]. t_Homocysteine, no gene assigned.
- HYXN [boundary] <-> HYXN [cytosol]. t_HYXN, no gene assigned.
- Inosine [boundary] <-> Inosine [cytosol]. t_Inosine, no gene assigned.
- LACT [boundary] <-> LACT [cytosol]. t_LACT, no gene assigned.
- L-Alanine [boundary] <-> L-Alanine [cytosol]. t_LAlanine, no gene assigned.
- L-Arginine [boundary] <-> L-Arginine [cytosol]. t_LArginine, no gene assigned.
- L-Asparagine [boundary] <-> L-Asparagine [cytosol]. t_LAsparagine, no gene assigned.
- L-Aspartate [boundary] <-> L-Aspartate [cytosol]. t_LAspartate, no gene assigned.
- L-Cysteine [boundary] <-> L-Cysteine [cytosol]. t_LCysteine, no gene assigned.
- L-Glutamate [boundary] <-> L-Glutamate [cytosol]. t_LGlutamate, no gene assigned.
- L-Glutamine [boundary] <-> L-Glutamine [cytosol]. t_LGlutamine, no gene assigned.
- L-Histidine [boundary] <-> L-Histidine [cytosol]. t_LHistidine, no gene assigned.
- L-Inositol [boundary] <-> L-Inositol [cytosol]. t_LInositol, no gene assigned.
- L-Isoleucine [boundary] <-> L-Isoleucine [cytosol]. t_LIsoleucine, no gene assigned.
- L-Leucine [boundary] <-> L-Leucine [cytosol]. t_LLeucine, no gene assigned.
- L-Lysine [boundary] <-> L-Lysine [cytosol]. t_LLysine, no gene assigned.
- L-Methionine [boundary] <-> L-Methionine [cytosol]. t_LMethionine, no gene assigned.
- L-Phenylalanine [boundary] <-> L-Phenylalanine [cytosol]. t_LPhenylalanine, no gene assigned.
- L-Threonine [boundary] <-> L-Threonine [cytosol]. t_LThreonine, no gene assigned.
- L-Tryptophan [boundary] <-> L-Tryptophan [cytosol]. t_LTryptophan, no gene assigned.
- L-Tyrosine [boundary] <-> L-Tyrosine [cytosol]. t_LTyrosine, no gene assigned.
- L-Valine [boundary] <-> L-Valine [cytosol]. t_LValine, no gene assigned.
- Maltose [boundary] <-> Maltose [cytosol]. t_Maltose, no gene assigned.
- Niacin [boundary] <-> Niacin [cytosol]. t_Niacin, no gene assigned.
- Ornithine [boundary] <-> Ornithine [cytosol]. t_Ornithine, no gene assigned.
- PPi [boundary] <-> PPi [cytosol]. t_PPi, no gene assigned.
- XAN [boundary] <-> XAN [cytosol]. t_XAN, no gene assigned.
- 5'-Deoxyadenosine [boundary] <-> 5'-Deoxyadenosine [cytosol]. t_5Deoxyadenosine, no gene assigned.
- Acetoacetate [boundary] <-> Acetoacetate [cytosol]. t_Acetoacetate, no gene assigned.
- BET [boundary] <-> BET [cytosol]. t_BET, no gene assigned.
- Cys-Gly [boundary] <-> Cys-Gly [cytosol]. t_CysGly, no gene assigned.
- Glycine [boundary] <-> Glycine [cytosol]. t_Glycine, no gene assigned.
- Glycolaldehyde [boundary] <-> Glycolaldehyde [cytosol]. t_Glycolaldehyde, no gene assigned.
- L-Proline [boundary] <-> L-Proline [cytosol]. t_LProline, no gene assigned.
- Maltohexaose [boundary] <-> Maltohexaose [cytosol]. t_Maltohexaose, no gene assigned.
- Methanol [boundary] <-> Methanol [cytosol]. t_Methanol, no gene assigned.
- N-Acetyl-D-glucosamine [boundary] <-> N-Acetyl-D-glucosamine [cytosol]. t_NAcetylDglucosamine, no gene assigned.
- Putrescine [boundary] <-> Putrescine [cytosol]. t_Putrescine, no gene assigned.
- Pyridoxal [boundary] <-> Pyridoxal [cytosol]. t_Pyridoxal, no gene assigned.
- Riboflavin [boundary] <-> Riboflavin [cytosol]. t_Riboflavin, no gene assigned.
- Spermidine [boundary] <-> Spermidine [cytosol]. t_Spermidine, no gene assigned.
- Thiamin [boundary] <-> Thiamin [cytosol]. t_Thiamin, no gene assigned.
- Thymidine [boundary] <-> Thymidine [cytosol]. t_Thymidine, no gene assigned.
- Uracil [boundary] <-> Uracil [cytosol]. t_Uracil, no gene assigned.
- Uridine [boundary] <-> Uridine [cytosol]. t_Uridine, no gene assigned.
- Mn2+ [boundary] <-> Mn2+ [cytosol]. t_Mn2+, no gene assigned.
- Fumarate [boundary] <-> Fumarate [cytosol]. t_Fumarate, no gene assigned.
- Adenine [boundary] <-> Adenine [cytosol]. t_Adenine, no gene assigned.
- Nicotinamide [boundary] <-> Nicotinamide [cytosol]. t_Nicotinamide, no gene assigned.
- 4-Hydroxybenzoate [boundary] <-> 4-Hydroxybenzoate [cytosol]. t_4-Hydroxybenzoate, no gene assigned.
- Co2+ [boundary] <-> Co2+ [cytosol]. t_Co2+, no gene assigned.
- D-Glutamate [boundary] <-> D-Glutamate [cytosol]. t_D-Glutamate, no gene assigned.
- Chorismate [boundary] <-> Chorismate [cytosol]. t_Chorismate, no gene assigned.
- Folate [boundary] <-> Folate [cytosol]. t_Folate, no gene assigned.
- Siroheme [boundary] <-> Siroheme [cytosol]. t_Siroheme, no gene assigned.
- Menaquinone 7 [boundary] <-> Menaquinone 7 [cytosol]. t_Menaquinone 7, no gene assigned.
- NADH [cytosol] + 5 H+ [cytosol] + Menaquinone 7 [cytosol] -> NAD [cytosol] + mql7 [cytosol] + 4 H+ [extracellularC]. NADH dehydrogenase (menaquinone-7 & 4 protons) (EC 1.6.5.3), no gene assigned.
- NADH [cytosol] + 3 H+ [cytosol] + Menaquinone 7 [cytosol] -> NAD [cytosol] + mql7 [cytosol] + 2 H+ [extracellularC]. NADH dehydrogenase (Menaquinone 7 & 2 protons), no gene assigned.
- 2-Demethylmenaquinone 8 [boundary] <-> 2-Demethylmenaquinone 8 [cytosol]. t_2-Demethylmenaquinone 8, no gene assigned.
- NADH [cytosol] + 2-Demethylmenaquinone 8 [cytosol] + H+ [extracellularC] -> NAD [cytosol] + 2-Demethylmenaquinol 8 [cytosol]. NADH dehydrogenase (demethylmenaquinone-8 & 3 protons) (periplasm) (EC 1.6.5.3), no gene assigned.
- NADH [cytosol] + 3.8 H+ [cytosol] + 2-Demethylmenaquinone 8 [cytosol] -> NAD [cytosol] + 2-Demethylmenaquinol 8 [cytosol] + 2.8 H+ [extracellularC]. NADH dehydrogenase (demethylmenaquinone-8 & 2.8 protons) (EC 1.6.5.3), no gene assigned.
- Menaquinone 8 [boundary] <-> Menaquinone 8 [cytosol]. t_Menaquinone 8, no gene assigned.
- NADH [cytosol] + 4 H+ [cytosol] + Menaquinone 8 [cytosol] -> NAD [cytosol] + Menaquinol 8 [cytosol] + 3 H+ [extracellularC]. NADH dehydrogenase (menaquinone-8 & 3 protons) (periplasm) (EC 1.6.5.3), no gene assigned.
- NADH [cytosol] + 3 H+ [cytosol] + Menaquinone 8 [cytosol] -> NAD [cytosol] + Menaquinol 8 [cytosol] + 2 H+ [extracellularC]. NADH dehydrogenase (menaquinone-8 & 2 protons) (EC 1.6.5.3), no gene assigned.
- Ubiquinone-8 [boundary] <-> Ubiquinone-8 [cytosol]. t_Ubiquinone-8, no gene assigned.
- 2-Oxobutyrate [boundary] <-> 2-Oxobutyrate [cytosol]. t_2-Oxobutyrate, no gene assigned.
- Neu5Ac [boundary] <-> Neu5Ac [cytosol]. t_Neu5Ac, no gene assigned.
- Glycerol-3-phosphate [boundary] <-> Glycerol-3-phosphate [cytosol]. t_Glycerol-3-phosphate, no gene assigned.
- H+ [boundary] <-> H+ [cytosol]. t_H+, no gene assigned.
- indol [boundary] <-> indol [cytosol]. t_indol, no gene assigned.
- Nicotinamide ribonucleotide [boundary] <-> Nicotinamide ribonucleotide [cytosol]. t_Nicotinamide ribonucleotide, no gene assigned.
- PAN [boundary] <-> PAN [cytosol]. t_PAN, no gene assigned.
- Pyridoxal phosphate [boundary] <-> Pyridoxal phosphate [cytosol]. t_Pyridoxal phosphate, no gene assigned.
- Zn2+ [boundary] <-> Zn2+ [cytosol]. t_Zn2+, no gene assigned.
- meso-2,6-Diaminopimelate [boundary] <-> meso-2,6-Diaminopimelate [cytosol]. t_meso-2,6-Diaminopimelate, no gene assigned.
- L-Serine [boundary] <-> L-Serine [cytosol]. t_L-Serine, no gene assigned.
- D-Mannose [boundary] <-> D-Mannose [cytosol]. t_D-Mannose, no gene assigned.
- beta D-Galactose [boundary] <-> beta D-Galactose [cytosol]. t_beta D-Galactose, no gene assigned.
- Starch [boundary] <-> Starch [cytosol]. t_Starch, no gene assigned.
- octanoate [boundary] <-> octanoate [cytosol]. t_octanoate, no gene assigned.
- Amylose [boundary] <-> Amylose [cytosol]. t_Amylose, no gene assigned.
- Isovaleric acid [boundary] <-> Isovaleric acid [cytosol]. t_Isovaleric_acid, no gene assigned.
- H2O2 [boundary] <-> H2O2 [cytosol]. t_H2O2, no gene assigned.
- NO [boundary] <-> NO [cytosol]. t_Nitric_oxide, no gene assigned.
- NADH [cytosol] + 4 H+ [cytosol] + Ubiquinone-8 [cytosol] -> NAD [cytosol] + Ubiquinol-8 [cytosol] + 3 H+ [extracellularC]. NADH dehydrogenase (ubiquinone-8 & 3 protons) (periplasm) (EC 1.6.5.3), no gene assigned.
- QH2 [cytosol] -> Q [cytosol] + 2 H+ [extracellularC]. NADH:ubiquinone oxidoreductase (EC 1.6.5.3, 1.6.99.3), no gene assigned.
- NADH [cytosol] + 5 H+ [cytosol] + Ubiquinone-8 [cytosol] -> NAD [cytosol] + Ubiquinol-8 [cytosol] + 4 H+ [extracellularC]. NADH dehydrogenase (ubiquinone-8 & 4 protons) (EC 1.6.5.3), no gene assigned.
- NADH [cytosol] + 5 H+ [cytosol] + methylmenaquinone 7 [cytosol] -> NAD [cytosol] + methymenaquinol 7 [cytosol] + 4 H+ [extracellularC]. NADH dehydrogenase (methylmenaquinone-7 & 4 protons) (EC 1.6.5.3), no gene assigned.
- NADH [cytosol] + 4.5 H+ [cytosol] + Ubiquinone-8 [cytosol] -> NAD [cytosol] + Ubiquinol-8 [cytosol] + 3.5 H+ [extracellularC]. NADH dehydrogenase (ubiquinone-8 & 3.5 protons) (EC 1.6.5.3), no gene assigned.
- Sulfite [boundary] <-> Sulfite [cytosol]. t_Sulfite, no gene assigned.